Serine biosynthesis in Halarcobacter anaerophilus DSM 24636

Genome GCF_006459125.1 (Campylobacterota); 3 of 4 orthologous groups present.

- SerA, Phosphoglycerate dehydrogenase (COG0111; EC 1.1.1.95): AANAER_RS02170 (WP_129082727.1, 528 aa)
  (2R)-3-phosphoglycerate + NAD(+) = 3-phosphooxypyruvate + NADH + H(+)
- SerB, Phosphoserine phosphatase (COG0560; EC 3.1.3.3): AANAER_RS13275 (WP_044417076.1, 206 aa)
  (1) O-phospho-L-serine + H2O = L-serine + phosphate. (2) O-phospho-D-serine + H2O = D-serine + phosphate
- GlyA, Glycine/serine hydroxymethyltransferase (COG0112; EC 2.1.2.1): AANAER_RS03730 (WP_140544043.1, 420 aa), AANAER_RS04390 (WP_140544047.1, 420 aa)
  (6R)-5,10-methylene-5,6,7,8-tetrahydrofolate + glycine + H2O = (6S)-5,6,7,8-tetrahydrofolate + L-serine
Not found in this genome: SerC (COG1932)
